Purine nucleoside salvage in Chelatococcus asaccharovorans

Class: Purine metabolism. Proteins placed by automatic annotation (unreviewed entries).

Other members. Genes: C7450_111264 (A0A2V3U0G7)
